Organism: Beta vulgaris
Source: MapMan bin assignment (PLAZA 5.0)

Genes assigned to this bin (1):
- EL10Ac7g17315

MapMan bin: Photosynthesis > photophosphorylation > photosystem II > assembly > assembly factor (TerC)
Identifier: 1.1.1.3.17
Parent bin: Photosynthesis > photophosphorylation > photosystem II > assembly
